A KEGG organism pathway
Organism: Aquitalea magnusonii (Prokaryotes > Bacteria > Betaproteobacteria > Aquitalea)
Genes are placed on KEGG's reference pathway by orthology. The organism may not use every step.

## Interactions and regulation (reference wiring, genes placed by orthology)
Key: -> activation, -| inhibition, => induced expression, =| repressed expression, --- binding, -+- dissociation, ..> indirect effect, -/- lost interaction, ... state change.
Magnesium sulfate is linked to DLM_3422 [evgS]/DLM_4051 [evgS] (relation type not given)
DLM_3422 [evgS]/DLM_4051 [evgS] -> DLM_2783 [evgA] (phosphorylation)
Nicotinate is linked to DLM_3422 [evgS]/DLM_4051 [evgS] (relation type not given)
DLM_0481 [fimA]/DLM_0482 [fimA]/DLM_2730 [fimA] is linked to Heparin (relation type not given)
DLM_2332 [fhaC] -> DLM_1630 [fhaB]/DLM_2331 [fhaB]
DLM_1630 [fhaB]/DLM_2331 [fhaB] is linked to Glycolipid (relation type not given)

## Genes
DLM_2332: hemolysin activation/secretion protein [K07326]
DLM_0481: putative fimbrial protein [K07345]
DLM_0482: fimbrial protein precursor [K07345]
DLM_2730: putative fimbrial protein [K07345]
DLM_0479: outer membrane usher protein [K07347]
DLM_3422: hybrid sensory histidine kinase [K07679; EC 2.7.13.3]
DLM_4051: sensory box histidine kinase [K07679; EC 2.7.13.3]
DLM_2783: DNA-binding response regulator, LuxR family [K07690]
DLM_4519: type I secretion outer membrane protein, TolC precursor [K12340]
DLM_1012: lipid A acylation protein PagP [K12973; EC 2.3.1.251]
DLM_1630: putative large exoprotein [K15125]
DLM_2331: putative large exoprotein [K15125]

Name of this pathway: Pertussis - Aquitalea magnusonii
KEGG pathway amah05133
Class: Human Diseases > Infectious disease: bacterial
